Phosphatidylglycerol biosynthesis in Desulfobulbus oligotrophicus

Class: Phospholipid metabolism. Proteins placed by automatic annotation (unreviewed entries).

Other members. Genes: HP555_04985 (A0A7T5VCH4)
